Pathway: Novobiocin biosynthesis - Intestinibaculum porci
KEGG pathway ebm00401
Organism: Intestinibaculum porci (Prokaryotes > Bacteria > other Bacillota > Intestinibaculum)
The steps and any description are KEGG's general ones. This genome's genes are matched to them by orthology.
Only part of this genome's gene assignments is listed here.
Class: Metabolism > Biosynthesis of other secondary metabolites

Reactions:
  L-Tyrosine <=> 3-(4-Hydroxyphenyl)pyruvate. L-Tyrosine + 2-Oxoglutarate <=> 3-(4-Hydroxyphenyl)pyruvate + L-Glutamate (R00734, EC 2.6.1.9). Catalysed by histidinol-phosphate aminotransferase: hisC_1 (SG0102_05510), hisC_2 (SG0102_28030).
  Prephenate => 3-(4-Hydroxyphenyl)pyruvate. Prephenate + NAD+ <=> 3-(4-Hydroxyphenyl)pyruvate + CO2 + NADH + H+ (R01728, EC 1.3.1.12). Catalysed by prephenate dehydrogenase: tyrC (SG0102_10970).
